Riboflavin biosynthesis in Streptomyces collinus Tu 365

Class: Cofactor biosynthesis. Proteins placed by automatic annotation (unreviewed entries).

Sub-pathway: 2-hydroxy-3-oxobutyl phosphate from D-ribulose 5-phosphate
Step 1 of 1: 3,4-dihydroxy-2-butanone-4-phosphate synthase (EC 4.1.99.12). Genes: B446_13785 (S5VMH2)
  D-ribulose 5-phosphate = (2S)-2-hydroxy-3-oxobutyl phosphate + formate + H(+) [RHEA:18457]
Step 1 of 1: 3,4-dihydroxy-2-butanone-4-phosphate synthase (EC 4.1.99.12); GTP cyclohydrolase II (EC 3.5.4.25). Genes: ribBA (B446_07465, S5VCR6)
  D-ribulose 5-phosphate = (2S)-2-hydroxy-3-oxobutyl phosphate + formate + H(+) [RHEA:18457]
  GTP + 4 H2O = 2,5-diamino-6-hydroxy-4-(5-phosphoribosylamino)-pyrimidine + formate + 2 phosphate + 3 H(+) [RHEA:23704]

Sub-pathway: 5-amino-6-(D-ribitylamino)uracil from GTP
Step 1 of 4: GTP cyclohydrolase II (EC 3.5.4.25). Genes: ribA (B446_18275, S5UXD1), ribA (B446_30335, S5V5A4)
  GTP + 4 H2O = 2,5-diamino-6-hydroxy-4-(5-phosphoribosylamino)-pyrimidine + formate + 2 phosphate + 3 H(+) [RHEA:23704]
Step 2 of 4: diaminohydroxyphosphoribosylaminopyrimidine deaminase (EC 3.5.4.26); 5-amino-6-(5-phosphoribosylamino)uracil reductase (EC 1.1.1.193). Genes: B446_18265 (S5V5N5)
  2,5-diamino-6-hydroxy-4-(5-phosphoribosylamino)-pyrimidine + H2O + H(+) = 5-amino-6-(5-phospho-D-ribosylamino)uracil + NH4(+) [RHEA:21868]
  5-amino-6-(5-phospho-D-ribitylamino)uracil + NADP(+) = 5-amino-6-(5-phospho-D-ribosylamino)uracil + NADPH + H(+) [RHEA:17845]

Sub-pathway: riboflavin from 2-hydroxy-3-oxobutyl phosphate and 5-amino-6-(D-ribitylamino)uracil
Step 1 of 2: 6,7-dimethyl-8-ribityllumazine synthase (EC 2.5.1.78). Genes: ribH (B446_07460, S5UR52)
  (2S)-2-hydroxy-3-oxobutyl phosphate + 5-amino-6-(D-ribitylamino)uracil = 6,7-dimethyl-8-(1-D-ribityl)lumazine + phosphate + 2 H2O + H(+) [RHEA:26152]
